# Salmonella enterica subsp. enterica serovar Schwarzengrund CVM 30168

Carbohydrate-active enzymes of this genome, by CAZy family (locus or protein name [GenBank protein]).
Taxonomy ID: 340190
Lineage: cellular organisms; Bacteria; Pseudomonadati; Pseudomonadota; Gammaproteobacteria; Enterobacterales; Enterobacteriaceae; Salmonella; Salmonella enterica; Salmonella enterica subsp. enterica
Glycoside Hydrolases (GH) in 49 proteins; GlycosylTransferases (GT) in 44 proteins; Carbohydrate Esterases (CE) in 3 proteins; Carbohydrate-Binding Modules (CBM) in 11 proteins

GH1 (2): HFT09_00335 [QQH98433.1]; HFT09_04050 (BglA) [QQH99133.1]
GH2 (1): HFT09_03630 (UidA) [QQH99053.1]
GH3 (2): HFT09_07810 (BglX) [QQH99827.1]; HFT09_13135 (NagZ) [QQI00789.1]
GH4 (2): HFT09_20250 (MelA) [QQI02095.1]; HFT09_12280 [QQI00641.1]
GH8 (1): HFT09_01150 (BcsZ) [QQH98584.1]
GH13 (4): HFT09_08875 (AmyA) [QQI00009.1]; HFT09_00925 [QQH98542.1]; HFT09_19530 (TreC) [QQI01963.1]; HFT09_11010 (TreY) [QQI00400.1]
GH18+CBM5 (1): HFT09_18765 [QQI01825.1]
GH19 (2): HFT09_12870 [QQI00743.1]; HFT09_09335 (fragment) [QQI00095.1]
GH23 (5): HFT09_04905 (IagB) [QQH99295.1]; HFT09_18945 (SltY) [QQI01860.1]; HFT09_09710 (EmtA) [QQI00160.1]; HFT09_03745 (MltC) [QQH99073.1]; HFT09_05885 (MltF) [QQH99472.1]
GH23+CBM50+CBM50 (1): HFT09_17545 (MltD) [QQI01599.1]
GH24 (2): HFT09_15945 [QQI02574.1]; HFT09_01210 (fragment) [QQH98595.1]
GH31 (3): HFT09_00460 (YicI) [QQH98453.1]; HFT09_21495 [QQI02315.1]; HFT09_18645 [QQI01801.1]
GH33 (1): HFT09_12605 [QQI00699.1]
GH37 (2): HFT09_01220 (TreF) [QQH98597.1]; HFT09_09725 [QQI02526.1]
GH43 (1): HFT09_18105 [QQI01702.1]
GH73 (2): HFT09_00930 [QQH98543.1]; HFT09_13300 (FlgJ) [QQI00821.1]
GH77 (1): HFT09_01750 (MalQ) [QQH98697.1]
GH102 (1): HFT09_04355 (MltA) [QQH99189.1]
GH103 (1): HFT09_05135 (MltB) [QQH99341.1]
GH105 (1): HFT09_09130 [QQI00055.1]
GH108 (2): HFT09_12670 [QQI00709.1]; HFT09_18775 [QQI01827.1]
GH127 (1): HFT09_00850 [QQH98527.1]
GH186 (2): HFT09_13460 (MdoG) [QQI00852.1]; HFT09_10675 [QQI00337.1]
GHnc (3): HFT09_00190 [QQH98406.1]; HFT09_22830 [QQI02707.1]; HFT09_13185 (YceG) [QQI00799.1]
GT1 (1): HFT09_05420 (IroB) [QQH99389.1]
GT2 (10): HFT09_08230 (RfbN) [QQH99901.1]; HFT09_00720 [QQH98501.1]; HFT09_15060 [QQI01144.1]; HFT09_13455 (MdoH) [QQI00851.1]; HFT09_15830 [QQI01282.1]; HFT09_08070 (WcaA) [QQH99876.1]; HFT09_08090 (WcaE) [QQH99879.1]; HFT09_07230 (ArnC) [QQH99719.1]; HFT09_01140 (BcsA) [QQH98582.1]; HFT09_15080 [QQI01148.1]
GT4 (7): HFT09_08115 (WcaI) [QQH99884.1]; HFT09_15075 [QQI01147.1]; HFT09_08145 (WcaL) [QQH99890.1]; HFT09_00645 [QQH98487.1]; HFT09_00660 (WaaB) [QQI02470.1]; HFT09_00685 [QQH98494.1]; HFT09_08080 (WcaC) [QQH99878.1]
GT5 (1): HFT09_01690 (GlgA) [QQH98686.1]
GT8 (2): HFT09_00670 (RfaJ) [QQH98491.1]; HFT09_00665 (WaaO) [QQH98490.1]
GT9 (3): HFT09_00700 (RfaF) [QQH98497.1]; HFT09_00695 (RfaC) [QQH98496.1]; HFT09_00640 (RfaQ) [QQH98486.1]
GT19 (1): HFT09_17700 (LpxB) [QQI01623.1]
GT20 (1): HFT09_09045 (OtsA) [QQI00039.1]
GT26 (1): HFT09_21910 (RffM) [QQI02383.1]
GT28 (1): HFT09_18205 (MurG) [QQI01722.1]
GT30 (1): HFT09_00635 (WaaA) [QQH98485.1]
GT35 (2): HFT09_01695 (GlgP) [QQH98687.1]; HFT09_01745 (MalP) [QQH98696.1]
GT51 (4): HFT09_01850 (MrcA) [QQH98717.1]; HFT09_06060 (PbpC) [QQH99507.1]; HFT09_02685 (MtgA) [QQH98874.1]; HFT09_17865 (MrcB) [QQI01655.1]
GT52 (1): HFT09_00655 [QQH98489.1]
GT56 (1): HFT09_21920 [QQI02385.1]
GT73 (1): HFT09_00680 (WaaZ) [QQH98493.1]
GT83 (1): HFT09_07215 (ArnT) [QQH99716.1]
GT119 (2): HFT09_18210 (FtsW) [QQI01723.1]; HFT09_15455 (MrdB) [QQI01213.1]
GT120 (1): HFT09_21915 (WzyE) [QQI02384.1]
GT121 (1): HFT09_00690 (RfaL) [QQH98495.1]
GTnc (1): HFT09_15055 [QQI01143.1]
CE8 (1): HFT09_14780 [QQI01100.1]
CE9 (1): HFT09_15270 (NagA) [QQI01184.1]
CE11 (1): HFT09_18175 (LpxC) [QQI01716.1]
CBM34+GH13 (1): HFT09_16760 (MalZ) [QQI01459.1]
CBM48+GH13 (4): HFT09_01680 (GlgX) [QQH98684.1]; HFT09_11005 (TreZ) [QQI00399.1]; HFT09_01675 (GlgB) [QQH98683.1]; HFT09_11015 (GlgX) [QQI00401.1]
CBM50 (4): HFT09_04675 (NlpD) [QQH99252.1]; HFT09_05320 (LysM) [QQH99371.1]; HFT09_09235 (MepM) [QQI00076.1]; HFT09_04115 [QQH99146.1]